FMN biosynthesis in Shouchella lehensis G1

Class: Cofactor biosynthesis. Proteins placed by automatic annotation (unreviewed entries).

Sub-pathway: FMN from riboflavin (ATP route)
Step 1 of 1: riboflavin kinase (EC 2.7.1.26); FAD synthase (EC 2.7.7.2). Genes: BleG1_2211 (A0A060M3W6)
  riboflavin + ATP = FMN + ADP + H(+) [RHEA:14357]
  FMN + ATP + H(+) = FAD + diphosphate [RHEA:17237]
